# Pyrimidine metabolism - Adhaeretor mobilis
KEGG pathway amob00240
Organism: Adhaeretor mobilis (Prokaryotes > Bacteria > Planctomycetota > Adhaeretor)
Projected from a reference pathway through KEGG orthologs, so not all of it need apply to this organism.
Class: Metabolism > Nucleotide metabolism

## Pyrimidine ribonucleotide biosynthesis, UMP => UDP/UTP,CDP/CTP (module M00052, complete in this genome)
1. UMP <=> UDP. ATP + UMP <=> ADP + UDP (R00158, EC 2.7.4.22). Catalysed by uridylate kinase: pyrH (HG15A2_11050).
2. UDP <=> UTP. ATP + UDP <=> ADP + UTP (R00156, EC 2.7.4.6). Catalysed by nucleoside-diphosphate kinase: ndk (HG15A2_27190).
3. UTP => CTP. ATP + UTP + Ammonia <=> ADP + Orthophosphate + CTP (R00571, EC 6.3.4.2). Catalysed by CTP synthase: pyrG (HG15A2_13650). Alternatively: ATP + UTP + L-Glutamine + H2O <=> ADP + Orthophosphate + CTP + L-Glutamate (R00573, EC 6.3.4.2). Catalysed by CTP synthase: pyrG.
4. CTP <=> CDP. ATP + CDP <=> ADP + CTP (R00570, EC 2.7.4.6). Catalysed by nucleoside-diphosphate kinase: ndk.

## De novo pyrimidine biosynthesis, glutamine (+ PRPP) => UMP (module M00051, partly present)
1. L-Glutamine => Carbamoyl phosphate. 2 ATP + L-Glutamine + HCO3- + H2O <=> 2 ADP + Orthophosphate + L-Glutamate + Carbamoyl phosphate (R00575, EC 6.3.5.5). Catalysed by carbamoyl-phosphate synthase large subunit: carB (HG15A2_49590); carbamoyl-phosphate synthase small subunit: carA (HG15A2_11130).
2. Carbamoyl phosphate => N-Carbamoyl-L-aspartate. Carbamoyl phosphate + L-Aspartate <=> Orthophosphate + N-Carbamoyl-L-aspartate (R01397, EC 2.1.3.2). Catalysed by aspartate carbamoyltransferase catalytic subunit: pyrB (HG15A2_34110).
3. N-Carbamoyl-L-aspartate <=> (S)-Dihydroorotate. (S)-Dihydroorotate + H2O <=> N-Carbamoyl-L-aspartate (R01993, EC 3.5.2.3). Catalysed by dihydroorotase: pyrC (HG15A2_16770), dan (HG15A2_45660).
4. (S)-Dihydroorotate <=> Orotate. (S)-Dihydroorotate + Fumarate <=> Orotate + Succinate (R01867, EC 1.3.98.1). Catalysed by dihydroorotate dehydrogenase (fumarate): pyrD_2 (HG15A2_35930). Alternatively: (S)-Dihydroorotate + NAD+ <=> Orotate + H+ + NADH (R01869, EC 1.3.1.14). Catalysed by dihydroorotate dehydrogenase electron transfer subunit: pyrK (HG15A2_35320); dihydroorotate dehydrogenase (NAD+) catalytic subunit: pyrD_1 (HG15A2_18270).
5. Orotate + 5-Phospho-alpha-D-ribose 1-diphosphate <=> Orotidine 5'-phosphate. Orotidine 5'-phosphate + Diphosphate <=> Orotate + 5-Phospho-alpha-D-ribose 1-diphosphate (R01870, EC 2.4.2.10). Catalysed by orotate phosphoribosyltransferase: HG15A2_25070, pyrE (HG15A2_38660).
6. Orotidine 5'-phosphate => UMP. Orotidine 5'-phosphate <=> UMP + CO2 (R00965, EC 4.1.1.23). Catalysed by orotidine-5'-phosphate decarboxylase: HG15A2_36330.

## Pyrimidine degradation, uracil => beta-alanine, thymine => 3-aminoisobutanoate (module M00046, partly present)
1. Uracil <=> 5,6-Dihydrouracil. 5,6-Dihydrouracil + NAD+ <=> Uracil + NADH + H+ (R00977, EC 1.3.1.1). Catalysed by dihydropyrimidine dehydrogenase (NAD+) subunit PreA: preA (HG15A2_42160).
2. 5,6-Dihydrouracil <=> 3-Ureidopropionate. 5,6-Dihydrouracil + H2O <=> 3-Ureidopropionate (R02269, EC 3.5.2.2). Catalysed by dihydropyrimidinase: HG15A2_22260.
3. 3-Ureidopropionate => beta-Alanine. 3-Ureidopropionate + H2O <=> beta-Alanine + CO2 + Ammonia (R00905, EC 3.5.1.6). Catalysed by beta-ureidopropionase: HG15A2_42210; beta-ureidopropionase / N-carbamoyl-L-amino-acid hydrolase: HG15A2_03680.
4. New starting compound: Thymine <=> (R)-5,6-Dihydrothymine. (R)-5,6-Dihydrothymine + NAD+ <=> Thymine + NADH + H+ (R11026, EC 1.3.1.1). Catalysed by dihydropyrimidine dehydrogenase (NAD+) subunit PreA: preA.
5. (R)-5,6-Dihydrothymine <=> (R)-3-Ureidoisobutyrate. (R)-5,6-Dihydrothymine + H2O <=> (R)-3-Ureidoisobutyrate (R03055, EC 3.5.2.2). Catalysed by dihydropyrimidinase: HG15A2_22260.
6. (R)-3-Ureidoisobutyrate => (R)-3-Amino-2-methylpropanoate. (R)-3-Ureidoisobutyrate + H2O <=> (R)-3-Amino-2-methylpropanoate + CO2 + Ammonia (R04666, EC 3.5.1.6). Catalysed by beta-ureidopropionase: HG15A2_42210; beta-ureidopropionase / N-carbamoyl-L-amino-acid hydrolase: HG15A2_03680.

## Deoxyribonucleotide biosynthesis, ADP/GDP/CDP/UDP => dATP/dGTP/dCTP/dUTP (module M00053, partly present)
1. ADP => dADP. dADP + Thioredoxin disulfide + H2O <=> Thioredoxin + ADP (R02017, EC 1.17.4.1). Catalysed by ribonucleoside-diphosphate reductase alpha chain: nrdJ (HG15A2_46580).
2. dADP => dATP. ATP + dADP <=> ADP + dATP (R01137, EC 2.7.4.6). Catalysed by nucleoside-diphosphate kinase: ndk.
3. New starting compound: GDP => dGDP. dGDP + Thioredoxin disulfide + H2O <=> GDP + Thioredoxin (R02019, EC 1.17.4.1). Catalysed by ribonucleoside-diphosphate reductase alpha chain: nrdJ.
4. dGDP => dGTP. ATP + dGDP <=> ADP + dGTP (R01857, EC 2.7.4.6). Catalysed by nucleoside-diphosphate kinase: ndk.
5. New starting compound: CDP => dCDP. dCDP + Thioredoxin disulfide + H2O <=> Thioredoxin + CDP (R02024, EC 1.17.4.1). Catalysed by ribonucleoside-diphosphate reductase alpha chain: nrdJ.
6. dCDP <=> dCTP. ATP + dCDP <=> ADP + dCTP (R02326, EC 2.7.4.6). Catalysed by nucleoside-diphosphate kinase: ndk.
7. New starting compound: UDP => dUDP. dUDP + Thioredoxin disulfide + H2O <=> Thioredoxin + UDP (R02018, EC 1.17.4.1). Catalysed by ribonucleoside-diphosphate reductase alpha chain: nrdJ.
8. dUDP <=> dUTP. ATP + dUDP <=> ADP + dUTP (R02331, EC 2.7.4.6). Catalysed by nucleoside-diphosphate kinase: ndk.

## Pyrimidine deoxyribonucleotide biosynthesis, UDP => dTTP (module M00938, partly present)
1. UDP => dUDP. Reaction R02018 (nrdJ), as in step 7 of module M00053.
2. dUDP <=> dUTP. Reaction R02331 (ndk), as in step 8 of module M00053.
3. dUTP => dUMP. Reaction R02100. No gene is listed for this step.
4. dUMP => dTMP. dUMP + 5,10-Methylenetetrahydrofolate <=> Dihydrofolate + dTMP (R02101, EC 2.1.1.45). Catalysed by thymidylate synthase: thyA (HG15A2_44000).
5. dTMP => dTDP. ATP + dTMP <=> ADP + dTDP (R02094, EC 2.7.4.9). Catalysed by dTMP kinase: tmk (HG15A2_06930).
6. dTDP <=> dTTP. ATP + dTDP <=> ADP + dTTP (R02093, EC 2.7.4.6). Catalysed by nucleoside-diphosphate kinase: ndk.

## Further reactions
  Uracil => UMP. UMP + Diphosphate <=> Uracil + 5-Phospho-alpha-D-ribose 1-diphosphate (R00966, EC 2.4.2.9). Catalysed by uracil phosphoribosyltransferase: upp (HG15A2_19540).
  UMP => Uridine. UMP + H2O <=> Uridine + Orthophosphate (R00963, EC 3.1.3.5). Catalysed by 5'-nucleotidase: nagD (HG15A2_37850); 5'/3'-nucleotidase: surE (HG15A2_34670).
  Uridine <=> Uracil. Uridine + Orthophosphate <=> Uracil + alpha-D-Ribose 1-phosphate (R01876, EC 2.4.2.2). Catalysed by pyrimidine-nucleoside phosphorylase: pdp (HG15A2_19580).
  dUMP => Deoxyuridine. dUMP + H2O <=> Deoxyuridine + Orthophosphate (R02102, EC 3.1.3.5). Catalysed by 5'-nucleotidase: nagD; 5'/3'-nucleotidase: surE.
  Deoxyuridine <=> Uracil. Deoxyuridine + Orthophosphate <=> Uracil + 2-Deoxy-D-ribose 1-phosphate (R02484, EC 2.4.2.2). Catalysed by pyrimidine-nucleoside phosphorylase: pdp.
  dTMP => Thymidine. dTMP + H2O <=> Thymidine + Orthophosphate (R01569, EC 3.1.3.5). Catalysed by 5'-nucleotidase: nagD; 5'/3'-nucleotidase: surE.
  Thymidine <=> Thymine + 2-Deoxy-D-ribose 1-phosphate. Thymidine + Orthophosphate <=> Thymine + 2-Deoxy-D-ribose 1-phosphate (R01570, EC 2.4.2.2). Catalysed by pyrimidine-nucleoside phosphorylase: pdp.
  dTTP => dTMP. dTTP + H2O <=> dTMP + Diphosphate (R11323, EC 3.6.1.-). Catalysed by nucleoside triphosphate pyrophosphatase: yhdE (HG15A2_28320).
  UTP => UMP. UTP + H2O <=> UMP + Diphosphate (R00662, EC 3.6.1.-). Catalysed by nucleoside triphosphate pyrophosphatase: yhdE.
  CTP => CMP. CTP + H2O <=> CMP + Diphosphate (R00515, EC 3.6.1.-). Catalysed by nucleoside triphosphate pyrophosphatase: yhdE.
  Cytosine => Uracil. Cytosine + H2O <=> Uracil + Ammonia (R00974, EC 3.5.4.1). Catalysed by cytosine/creatinine deaminase: HG15A2_39350; cytosine/creatinine deaminase: tadA_2 (HG15A2_19110).
  Cytosine <=> Cytidine. Cytidine + Orthophosphate <=> Cytosine + alpha-D-Ribose 1-phosphate (R02296, EC 2.4.2.2). Catalysed by pyrimidine-nucleoside phosphorylase: pdp.
  CMP => Cytidine. CMP + H2O <=> Cytidine + Orthophosphate (R00511, EC 3.1.3.5). Catalysed by 5'-nucleotidase: nagD; 5'/3'-nucleotidase: surE.
  CMP <=> CDP. ATP + CMP <=> ADP + CDP (R00512, EC 2.7.4.25). Catalysed by CMP/dCMP kinase: cmk (HG15A2_12630).
  dCMP => Deoxycytidine. dCMP + H2O <=> Deoxycytidine + Orthophosphate (R01664, EC 3.1.3.5). Catalysed by 5'-nucleotidase: nagD; 5'/3'-nucleotidase: surE.
  dCMP <=> dCDP. ATP + dCMP <=> ADP + dCDP (R01665, EC 2.7.4.25). Catalysed by CMP/dCMP kinase: cmk.
  2'-Deoxy-5-hydroxymethylcytidine-5'-diphosphate => 2'-Deoxy-5-hydroxymethylcytidine-5'-triphosphate. 2'-Deoxy-5-hydroxymethylcytidine-5'-diphosphate + ATP <=> 2'-Deoxy-5-hydroxymethylcytidine-5'-triphosphate + ADP (R00139, EC 2.7.4.6). Catalysed by nucleoside-diphosphate kinase: ndk.
  Deoxycytidine => Deoxyuridine. Deoxycytidine + H2O <=> Deoxyuridine + Ammonia (R02485, EC 3.5.4.5). Catalysed by cytidine deaminase: cdd (HG15A2_19570).
  dCTP => dUTP. dCTP + H2O <=> dUTP + Ammonia (R02325, EC 3.5.4.13). Catalysed by dCTP deaminase: dcd (HG15A2_18440).
  Cytidine => Uridine. Cytidine + H2O <=> Uridine + Ammonia (R01878, EC 3.5.4.5). Catalysed by cytidine deaminase: cdd.
  5-Methylcytosine => Thymine. 5-Methylcytosine + H2O <=> Thymine + Ammonia (R01411, EC 3.5.4.1). Catalysed by cytosine/creatinine deaminase: HG15A2_39350; cytosine/creatinine deaminase: tadA_2.
  2',3'-Cyclic UMP => 3'-UMP. 2',3'-Cyclic UMP + H2O <=> 3'-UMP (R03538, EC 3.1.4.16). Catalysed by 2',3'-cyclic-nucleotide 2'-phosphodiesterase: HG15A2_38530.
  3'-UMP => Uridine. 3'-UMP + H2O <=> Uridine + Orthophosphate (R01877, EC 3.1.3.6). Catalysed by 5'/3'-nucleotidase: surE.
  2',3'-Cyclic CMP => 3'-CMP. 2',3'-Cyclic CMP + H2O <=> 3'-CMP (R03929, EC 3.1.4.16). Catalysed by 2',3'-cyclic-nucleotide 2'-phosphodiesterase: HG15A2_38530.
  3'-CMP => Cytidine. 3'-CMP + H2O <=> Cytidine + Orthophosphate (R02370, EC 3.1.3.6). Catalysed by 5'/3'-nucleotidase: surE.

## Modules complete in this genome
  Pyrimidine ribonucleotide biosynthesis, UMP => UDP/UTP,CDP/CTP (M00052)
